Heme O biosynthesis in Methyloradius palustris

Class: Porphyrin-containing compound metabolism. Proteins placed by automatic annotation (unreviewed entries).

Sub-pathway: heme O from protoheme
Step 1 of 1: heme o synthase (EC 2.5.1.141). Genes: ctaB (ZMTM_13590, A0A8D5G0H0)
  heme b + (2E,6E)-farnesyl diphosphate + H2O = Fe(II)-heme o + diphosphate [RHEA:28070]
